Organism: Mus musculus
Source: Rat Genome Database disease ontology annotations
Evidence codes: ISO sequence orthology

Genes annotated directly (1):
- Dhx37 (DEAH-box helicase 37): ISO from OMIM; ISO from ClinVar PMID:25741868

Disease: Anorchia
Identifier: DOID:9008502
Synonyms: absence of testes; Anorchia, Familial; Congenital absence of testes; Empty scrotum; Testicular Regression, Embryonic; Testicular regression syndrome
Parent terms: is a 46,XY complete gonadal dysgenesis
